Organism: Pseudonocardia endophytica. Proteins placed by automatic annotation (unreviewed entries).

Sub-pathway: GDP-L-fucose from GDP-alpha-D-mannose
Step 2 of 2: GDP-L-fucose synthase (EC 1.1.1.271). Genes: fcl (EV378_4907, A0A4R1HMQ0)
  GDP-beta-L-fucose + NADP(+) = GDP-4-dehydro-alpha-D-rhamnose + NADPH + H(+) [RHEA:18885]

Pathway: GDP-L-fucose biosynthesis via de novo pathway (nucleotide-sugar biosynthesis) in Pseudonocardia endophytica.
